Organism: Chondromyces apiculatus DSM 436. Proteins placed by automatic annotation (unreviewed entries).

Sub-pathway: glycine from L-threonine
Step 2 of 2: glycine C-acetyltransferase (EC 2.3.1.29). Genes: kbl (CAP_2901, A0A017T9H8)
  glycine + acetyl-CoA = (2S)-2-amino-3-oxobutanoate + CoA [RHEA:20736]

Pathway: L-threonine degradation via oxydo-reductase pathway (amino-acid degradation) in Chondromyces apiculatus DSM 436.
